Complex: Predicted complex LCOR-MAMDC4-PHF1
Organism: Homo sapiens
Complex Portal accession: CPX-11960

Components:
- PHF1 (PHD finger protein 1, UniProt O43189)
- MAMDC4 (Apical endosomal glycoprotein, UniProt Q6UXC1)
- LCOR (Ligand-dependent corepressor, UniProt Q96JN0)

hu.MAP: huMAP3_02446.1
Evidence: machine learning method evidence used in automatic assertion (ECO:0008004)